Protein modification > phosphorylation > TKL protein kinase superfamily > protein kinase (LysM)
Hordeum vulgare, MapMan bin assignment (PLAZA 5.0)

Identifier: 18.4.1.21
Parent bin: Protein modification > phosphorylation > TKL protein kinase superfamily

Genes assigned to this bin (9):
Horvu_MOREX_6H01G229300, Horvu_MOREX_3H01G519200, Horvu_MOREX_6H01G395000, Horvu_MOREX_6H01G229200, Horvu_MOREX_6H01G582800, Horvu_MOREX_7H01G335500, Horvu_MOREX_4H01G372600, Horvu_MOREX_3H01G422500, Horvu_MOREX_6H01G607100
